phaeogem Pylaiella littoralis: anaerobic energy metabolism (invertebrates, cytosol)
Organism: Pylaiella littoralis
6 reactions and 21 genes.

1. L-alanine:2-oxoglutarate aminotransferase
   2-oxoglutarate + L-alanine <=> L-glutamate + pyruvate  (cytosol)
   Genes: (P_littoralis_Contig159_86_1) or (P_littoralis_Contig2_87_1) or (P_littoralis_Contig1455_8_1)

2. L-Aspartate:2-oxoglutarate aminotransferase
   L-aspartate + 2-oxoglutarate <=> oxaloacetate + L-glutamate  (cytosol)
   Genes: (P_littoralis_Contig159_52_1) or (P_littoralis_Contig239_5_1) or (P_littoralis_Contig1455_8_1) or (P_littoralis_Contig97_93_2) or (P_littoralis_Contig116_118_4)

3. phosphoenolpyruvate carboxykinase
   oxaloacetate + GTP <=> CO2 + phosphoenolpyruvate + GDP  (cytosol)
   Genes: (P_littoralis_Contig111_98_1) or (P_littoralis_Contig468_29_1) or (P_littoralis_Contig69_95_2)

4. ATP:pyruvate O2-phosphotransferase
   H+ + phosphoenolpyruvate + ADP => pyruvate + ATP  (cytosol)
   Genes: (P_littoralis_Contig34_44_1) or (P_littoralis_Contig7_219_1) or (P_littoralis_Contig316_29_1) or (P_littoralis_Contig88_30_1) or (P_littoralis_Contig88_26_1)

5. phosphoenolpyruvate carboxykinase
   oxaloacetate + ITP <=> CO2 + phosphoenolpyruvate + IDP  (cytosol)
   Genes: (P_littoralis_Contig111_98_1) or (P_littoralis_Contig468_29_1) or (P_littoralis_Contig69_95_2)

6. (S)-malate:NAD+ oxidoreductase
   (S)-malate + NAD+ <=> oxaloacetate + NADH + H+  (cytosol)
   Genes: (P_littoralis_Contig65_30_2) or (P_littoralis_Contig23_117_3) or (P_littoralis_Contig543_39_1) or (P_littoralis_Contig548_13_1) or (P_littoralis_Contig36_151_1) or (P_littoralis_Contig36_151_1 and P_littoralis_Contig543_39_1) or (P_littoralis_Contig543_28_2)